Reactions with no subsystem in Muribaculaceae bacterium sp2 (metagenomic species pangenome msp_0653) (part 2 of 3)
Subsystem of Gut microbiome atlas model msp_0653, a genome-scale metabolic model of Muribaculaceae bacterium sp2 (metagenomic species pangenome msp_0653). It holds 500 reactions.

reaction | equation | compartment | EC | gene rule | PMID
Phospholipase A2 (phosphatidate, n-C14:1) (periplasm) | H2O + 1,2-ditetradec-7-enoyl-sn-glycerol 3-phosphate → H+ + tetradecenoate + 1-tetradec-7-enoyl-sn-glycerol 3-phosphate | cytosol | 3.1.1.4 | - | -
CDP-diacylglycerol synthetase (n-C14:0) | CTP + 1,2-ditetradecanoyl-sn-glycerol 3-phosphate ⇌ PPi + CDP-1,2-ditetradecanoylglycerol | cytosol | 2.7.7.41 | - | -
Phosphatidylserine syntase (n-C14:0) | L-Serine + CDP-1,2-ditetradecanoylglycerol → CMP + H+ + phosphatidylserine ditetradecanoyl | cytosol | 2.7.8.8 | - | -
Phosphatidylserine decarboxylase (n-C14:0) | 2 H+ + phosphatidylserine ditetradecanoyl ⇌ CO2 + phosphatidylethanolamine ditetradecanoyl | cytosol | 4.1.1.65 | - | -
Phospholipase A1 (phosphatidylethanolamine, n-C14:0) (periplasm) | H2O + phosphatidylethanolamine ditetradecanoyl → H+ + Myristic acid + 2-Acyl-sn-glycero-3-phosphoethanolamine tetradecanoyl | cytosol | 3.1.1.32 | - | -
2-acyl-glycerophospho-ethanolamine acyltransferase (n-C14:0) | ATP + H+ + Myristic acid + 2-Acyl-sn-glycero-3-phosphoethanolamine tetradecanoyl → PPi + AMP + phosphatidylethanolamine ditetradecanoyl | cytosol | 2.3.1.40 | - | -
Phospholipase A2 (phosphatidylethanolamine, n-C14:0) (periplasm) | H2O + phosphatidylethanolamine ditetradecanoyl → H+ + Myristic acid + 1-Acyl-sn-glycero-3-phosphoethanolamine tetradecanoyl | cytosol | 3.1.1.4 | - | -
2-acyl-glycerophospho-glycerol acyltransferase (n-C14:0) | ATP + H+ + Myristic acid + 2-Acyl-sn-glycero-3-phosphoglycerol tetradecanoyl → PPi + AMP + Phosphatidylglycerol ditetradecanoyl | cytosol | 2.3.1.40 | - | -
Phospholipase A1 (phosphatidylglycerol, n-C14:0) (periplasm) | H2O + Phosphatidylglycerol ditetradecanoyl → H+ + Myristic acid + 2-Acyl-sn-glycero-3-phosphoglycerol tetradecanoyl | cytosol | 3.1.1.32 | - | -
Phospholipase A2 (phosphatidylglycerol, n-C14:0) (periplasm) | H2O + Phosphatidylglycerol ditetradecanoyl → H+ + Myristic acid + 1-Acyl-sn-glycero-3-phosphoglycerol tetradecanoyl | cytosol | 3.1.1.4 | - | -
Phospholipase A1 (phosphatidate, n-C14:0) (periplasm) | H2O + 1,2-ditetradecanoyl-sn-glycerol 3-phosphate → H+ + Myristic acid + 2-tetradecanoyl-sn-glycerol 3-phosphate | cytosol | 3.1.1.32 | - | -
Phospholipase A2 (phosphatidate, n-C14:0) (periplasm) | H2O + 1,2-ditetradecanoyl-sn-glycerol 3-phosphate → H+ + Myristic acid + 1-tetradecanoyl-sn-glycerol 3-phosphate | cytosol | 3.1.1.4 | - | -
myristoyl-1-acylglycerol-3-phosphate O-acyltransferase | Myristoyl-CoA + 1-tetradecanoyl-sn-glycerol 3-phosphate → CoA + 1,2-ditetradecanoyl-sn-glycerol 3-phosphate | cytosol | 2.3.1.51 | - | -
glycerol-3-phosphate acyltransferase (C14:0) | Glycerol-3-phosphate + Myristoyl-ACP → ACP + 1-tetradecanoyl-sn-glycerol 3-phosphate | cytosol | 2.3.1.15 | - | -
Phospholipase A1 (phosphatidate, n-C12:0) (periplasm) | H2O + 1,2-didodecanoyl-sn-glycerol 3-phosphate → H+ + ddca + 2-dodecanoyl-sn-glycerol 3-phosphate | cytosol | 3.1.1.32 | - | -
fatty-acid-CoA ligase (dodecanoate transport via vectoral Co-A coupling) | ATP + CoA + H+ + ddca → PPi + AMP + Lauroyl-CoA | cytosol | 6.2.1.3 | - | -
Phospholipase A2 (phosphatidate, n-C12:0) (periplasm) | H2O + 1,2-didodecanoyl-sn-glycerol 3-phosphate → H+ + ddca + 1-dodecanoyl-sn-glycerol 3-phosphate | cytosol | 3.1.1.4 | - | -
glycerol-3-phosphate acyltransferase (C12:0) | Glycerol-3-phosphate + Dodecanoyl-ACP → ACP + 1-dodecanoyl-sn-glycerol 3-phosphate | cytosol | 2.3.1.15 | - | -
Phospholipase A2 (phosphatidylglycerol, n-C12:0) (periplasm) | H2O + Phosphatidylglycerol didodecanoyl → H+ + ddca + 1-Acyl-sn-glycero-3-phosphoglycerol dodecanoyl | cytosol | 3.1.1.4 | - | -
ribonucleoside-triphosphate reductase (CTP) (flavodoxin) | CTP + flavodoxin (reduced) ⇌ H2O + dCTP + flavodoxin (oxidized) | cytosol | - | - | -
flavodoxin reductase (NADPH) | NADPH + H+ + flavodoxin (oxidized) ⇌ NADP + flavodoxin (reduced) | cytosol | 1.18.1.2 | - | -
ribonucleoside-triphosphate reductase (ATP) (flavodoxin) | ATP + flavodoxin (reduced) ⇌ H2O + dATP + flavodoxin (oxidized) | cytosol | - | - | -
rxn90003 | H+ + dATP + 3-Phosphoglycerate ⇌ dADP + 1,3-Bisphospho-D-glycerate | cytosol | 2.7.2.3 | - | -
rxn90002 | H+ + 3-Phosphoglycerate + dGTP ⇌ 1,3-Bisphospho-D-glycerate + dGDP | cytosol | 2.7.2.3 | - | -
phosphopantothenate-cysteine ligase | CTP + L-Cysteine + 4-phosphopantothenate → Phosphate + H+ + CDP + (R)-4'-Phosphopantothenoyl-L-cysteine | cytosol | 6.3.2.5 | - | -
isoheptadecanoyl-phosphatidate cytidylyltransferase | CTP + 1,2-diisoheptadecanoyl-sn-glycerol 3-phosphate ⇌ PPi + CDP-1,2-diisoheptadecanoylglycerol | cytosol | 2.7.7.41 | - | -
isoheptadecanoyl-CDPdiacylglycerol-serine O-phosphatidyltransferase | L-Serine + CDP-1,2-diisoheptadecanoylglycerol → CMP + H+ + Diisoheptadecanoylphosphatidylserine | cytosol | 2.7.8.8 | - | -
anteisoheptadecanoyl-phosphatidate cytidylyltransferase | CTP + 1,2-dianteisoheptadecanoyl-sn-glycerol 3-phosphate ⇌ PPi + CDP-1,2-dianteisoheptadecanoylglycerol | cytosol | 2.7.7.41 | - | -
anteisoheptadecanoyl-CDPdiacylglycerol-serine O-phosphatidyltransferase | L-Serine + CDP-1,2-dianteisoheptadecanoylglycerol → CMP + H+ + Dianteisoheptadecanoylphosphatidylserine | cytosol | 2.7.8.8 | - | -
isotetradecanoyl-phosphatidate cytidylyltransferase | CTP + 1,2-diisotetradecanoyl-sn-glycerol 3-phosphate ⇌ PPi + CDP-1,2-diisotetradecanoylglycerol | cytosol | 2.7.7.41 | - | -
isotetradecanoyl-CDPdiacylglycerol-serine O-phosphatidyltransferase | L-Serine + CDP-1,2-diisotetradecanoylglycerol → CMP + H+ + Diisotetradecanoylphosphatidylserine | cytosol | 2.7.8.8 | - | -
isopentadecanoyl-phosphatidate cytidylyltransferase | CTP + 1,2-diisopentadecanoyl-sn-glycerol 3-phosphate ⇌ PPi + CDP-1,2-diisopentadecanoylglycerol | cytosol | 2.7.7.41 | - | -
isopentadecanoyl-CDPdiacylglycerol-serine O-phosphatidyltransferase | L-Serine + CDP-1,2-diisopentadecanoylglycerol → CMP + H+ + Diisopentadecanoylphosphatidylserine | cytosol | 2.7.8.8 | - | -
anteisopentadecanoyl-phosphatidate cytidylyltransferase | CTP + 1,2-dianteisopentadecanoyl-sn-glycerol 3-phosphate ⇌ PPi + CDP-1,2-dianteisopentadecanoylglycerol | cytosol | 2.7.7.41 | - | -
anteisopentadecanoyl-CDPdiacylglycerol-serine O-phosphatidyltransferase | L-Serine + CDP-1,2-dianteisopentadecanoylglycerol → CMP + H+ + Dianteisopentadecanoylphosphatidylserine | cytosol | 2.7.8.8 | - | -
isohexadecanoyl-phosphatidate cytidylyltransferase | CTP + 1,2-diisohexadecanoyl-sn-glycerol 3-phosphate ⇌ PPi + CDP-1,2-diisohexadecanoylglycerol | cytosol | 2.7.7.41 | - | -
isohexadecanoyl-CDPdiacylglycerol-serine O-phosphatidyltransferase | L-Serine + CDP-1,2-diisohexadecanoylglycerol → CMP + H+ + Diisohexadecanoylphosphatidylserine | cytosol | 2.7.8.8 | - | -
D-Glucose-6-phosphate ketol-isomerase | D-glucose-6-phosphate ⇌ D-fructose-6-phosphate | cytosol | 5.3.1.9 | - | -
trans-1,2-dihydrobenzene-1,2-diol:NADP+ oxidoreductase | NADP + trans-1,2-Dihydrobenzene-1,2-diol → NADPH + H+ + Catechol | cytosol | 1.3.1.20 | - | -
1L-myo-Inositol-1-phosphate lyase (isomerizing) | Inositol 1-phosphate ⇌ D-glucose-6-phosphate | cytosol | 5.5.1.4 | - | -
Glycerophosphodiester glycerophosphohydrolase | H2O + Glycerophosphodiester → Alcohol + Glycerol-3-phosphate | cytosol | 3.1.4.46 | - | -
thiol-containing-reductant:hydroperoxide oxidoreductase | H2O + Alcohol + R-S-S-R → 2 RSH + ROOH | cytosol | 1.11.1.15 | - | -
thiol-containing-reductant:hydroperoxide oxidoreductase | 2 RSH + ROOH ⇌ H2O + ROH + R-S-S-R | cytosol | 1.11.1.15 | - | -
glycerol-3-phosphate acyltransferase (C18:0) | Glycerol-3-phosphate + Octadecanoyl-ACP → ACP + 1-octadecanoyl-sn-glycerol 3-phosphate | cytosol | 2.3.1.15 | - | -
palmitoyl-glycerol-3-phosphate O-acyltransferase | Glycerol-3-phosphate + Palmitoyl-CoA → CoA + 1-hexadecanoyl-sn-glycerol 3-phosphate | cytosol | 2.3.1.15 | - | -
myristoyl-glycerol-3-phosphate O-acyltransferase | Glycerol-3-phosphate + Myristoyl-CoA → CoA + 1-tetradecanoyl-sn-glycerol 3-phosphate | cytosol | 2.3.1.15 | - | -
isoheptadecanoyl-glycerol-3-phosphate O-acyltransferase | Glycerol-3-phosphate + fa11coa → CoA + 1-isoheptadecanoyl-sn-glycerol 3-phosphate | cytosol | 2.3.1.15 | - | -
isoheptadecanoyl-1-acylglycerol-3-phosphate O-acyltransferase | fa11coa + 1-isoheptadecanoyl-sn-glycerol 3-phosphate → CoA + 1,2-diisoheptadecanoyl-sn-glycerol 3-phosphate | cytosol | 2.3.1.51 | - | -
anteisoheptadecanoyl-glycerol-3-phosphate O-acyltransferase | Glycerol-3-phosphate + fa12coa → CoA + 1-anteisoheptadecanoyl-sn-glycerol 3-phosphate | cytosol | 2.3.1.15 | - | -
anteisoheptadecanoyl-1-acylglycerol-3-phosphate O-acyltransferase | fa12coa + 1-anteisoheptadecanoyl-sn-glycerol 3-phosphate → CoA + 1,2-dianteisoheptadecanoyl-sn-glycerol 3-phosphate | cytosol | 2.3.1.51 | - | -
isotetradecanoyl-glycerol-3-phosphate O-acyltransferase | Glycerol-3-phosphate + fa1coa → CoA + 1-isotetradecanoyl-sn-glycerol 3-phosphate | cytosol | 2.3.1.15 | - | -
isotetradecanoyl-1-acylglycerol-3-phosphate O-acyltransferase | fa1coa + 1-isotetradecanoyl-sn-glycerol 3-phosphate → CoA + 1,2-diisotetradecanoyl-sn-glycerol 3-phosphate | cytosol | 2.3.1.51 | - | -
isopentadecanoyl-glycerol-3-phosphate O-acyltransferase | Glycerol-3-phosphate + fa3coa → CoA + 1-isopentadecanoyl-sn-glycerol 3-phosphate | cytosol | 2.3.1.15 | - | -
isopentadecanoyl-1-acylglycerol-3-phosphate O-acyltransferase | fa3coa + 1-isopentadecanoyl-sn-glycerol 3-phosphate → CoA + 1,2-diisopentadecanoyl-sn-glycerol 3-phosphate | cytosol | 2.3.1.51 | - | -
anteisopentadecanoyl-glycerol-3-phosphate O-acyltransferase | Glycerol-3-phosphate + fa4coa → CoA + 1-anteisopentadecanoyl-sn-glycerol 3-phosphate | cytosol | 2.3.1.15 | - | -
anteisopentadecanoyl-1-acylglycerol-3-phosphate O-acyltransferase | fa4coa + 1-anteisopentadecanoyl-sn-glycerol 3-phosphate → CoA + 1,2-dianteisopentadecanoyl-sn-glycerol 3-phosphate | cytosol | 2.3.1.51 | - | -
isohexadecanoyl-glycerol-3-phosphate O-acyltransferase | Glycerol-3-phosphate + fa6coa → CoA + 1-isohexadecanoyl-sn-glycerol 3-phosphate | cytosol | 2.3.1.15 | - | -
isohexadecanoyl-1-acylglycerol-3-phosphate O-acyltransferase | fa6coa + 1-isohexadecanoyl-sn-glycerol 3-phosphate → CoA + 1,2-diisohexadecanoyl-sn-glycerol 3-phosphate | cytosol | 2.3.1.51 | - | -
Glycerone phosphate phosphohydrolase (alkaline optimum) | H2O + Glycerone-phosphate → Phosphate + H+ + Glycerone | cytosol | 3.1.3.1 | - | -
Dethiobiotin:sulfur sulfurtransferase | 2 S + Dethiobiotin → BIOT + H2S | cytosol | 2.8.1.6 | - | -
Biotin:apo-[acetyl-CoA:carbondioxide ligase (ADP-forming)] ligase | ATP + H+ + BIOT + Apo-[acetyl-CoA carboxylase] → PPi + AMP + Holo-[acetyl-CoA carboxylase] | cytosol | 6.3.4.15 | - | -
protein N6-(octanoyl)lysine:sulfur sulfurtransferase | 2 S-Adenosyl-L-methionine + 2 H2S + Protein N6-(octanoyl)lysine → 2 L-Methionine + 2 5'-Deoxyadenosine + Protein N6-(lipoyl)lysine | cytosol | 2.8.1.8 | - | -
Formate acetyltransferase-glycine | S-Adenosyl-L-methionine + Dihydroflavodoxin + [Formate C-acetyltransferase]-glycine ⇌ L-Methionine + 5'-Deoxyadenosine + Flavodoxin semiquinone + [Formate C-acetyltransferase]-glycin-2-yl radical | cytosol | 1.97.1.4 | - | -
L-methionine:thioredoxin-disulfide S-oxidoreductase | H2O + L-Methionine + trdox ⇌ trdrd + L-Methionine (S)-S-oxide | cytosol | 1.8.4.11, 1.8.4.13 | - | -
cysteine synthase (Thiosulfate) | H2S2O3 + O-Acetyl-L-serine + trdrd → Acetate + Sulfite + L-Cysteine + trdox | cytosol | 4.2.99.8, 2.5.1.47, 2.5.1.49 | - | -
O-Acetylhomoserine succinate-lyase (adding cysteine) | Selenocysteine + O-Acetylhomoserine ⇌ Acetate + H+ + Selenocystathionine | cytosol | 2.5.1.48 | - | -
O-Succinyl-L-homoserine succinate-lyase (adding cysteine) | Succinate + Cystathionine ⇌ L-Cysteine + O-Succinyl-L-homoserine | cytosol | 2.5.1.48, 4.2.99.9 | - | -
thiazole phosphate synthesis (xylulose 5-phosphate), yeast-specific | Glycine + H+ + L-Cysteine + D-Xylulose5-phosphate + O-Acetyl-L-homoserine → 3 H2O + CO2 + NH3 + Pyruvate + Acetate + GABA + 4-Methyl-5--2-phosphoethyl-thiazole | cytosol | - | - | -
peptide-L-methionine:thioredoxin-disulfide S-oxidoreductase | H2O + trdox + Peptide-L-methionine ⇌ trdrd + Peptide-L-methionine (S)-S-oxide | cytosol | 1.8.4.11 | - | -
2'-Deoxyribonucleoside diphosphate:oxidized-thioredoxin | trdrd + Ribonucleoside diphosphate → H2O + 2'-Deoxyribonucleoside diphosphate + trdox | cytosol | 1.17.4.1 | - | -
peptide-methionine:thioredoxin-disulfide S-oxidoreductase | H2O + trdox + Peptide-L-methionine ⇌ trdrd + Peptide-L-methionine (R)-S-oxide | cytosol | 1.8.4.12 | - | -
2'-Deoxyribonucleoside triphosphate:oxydized-thioredoxin | Ribonucleoside triphosphate + trdrd → H2O + 2'-Deoxyribonucleoside triphosphate + trdox | cytosol | 1.17.4.2 | - | -
acetyl-phosphate methylamine:thioredoxin disulfide | H2O + Methanamine + Acetylphosphate + trdox ⇌ Phosphate + 2 H+ + Sarcosine + trdrd | cytosol | 1.21.4.3 | - | -
acetyl-phosphate ammonia:thioredoxin disulfide | Phosphate + Glycine + 2 H+ + trdrd → H2O + NH3 + Acetylphosphate + trdox | cytosol | 1.21.4.2 | - | -
acetyl-phosphate trimethylamine:thioredoxin disulfide | Phosphate + 2 H+ + BET + trdrd → H2O + Acetylphosphate + (CH3)3N + trdox | cytosol | 1.21.4.4 | - | -
2-Methylpropanoyl-CoA CoA-carbonylmutase | Isobutyryl-CoA ⇌ Butyryl-CoA | cytosol | 5.4.99.13 | - | -
sn-Glycero-3-phospho-1-inositol glycerophosphohydrolase | H2O + sn-glycero-3-Phospho-1-inositol → Glycerol-3-phosphate + L-Inositol | cytosol | 3.1.4.44, 3.1.4.46 | - | -
S-(5-deoxy-D-ribos-5-yl)-L-homocysteine homocysteine-lyase | H2O + S-Ribosylhomocysteine → D-Ribose + Homocysteine | cytosol | 4.4.1.21 | - | -
N-D-ribosylpurine ribohydrolase | H2O + Nebularine ⇌ D-Ribose + Purine | cytosol | 3.2.2.1 | - | -
Purine nucleoside:orthophosphate ribosyltransferase | Phosphate + H+ + Nebularine ⇌ Purine + Ribose 1-phosphate | cytosol | 2.4.2.1 | - | -
citrate hydro-lyase | Citrate ⇌ Isocitrate | cytosol | 4.2.1.3 | - | -
alpha-D-Glucosiduronate glucuronohydrolase | H2O + alpha-D-Glucuronoside → Alcohol + Glucuronate | cytosol | 3.2.1.139 | - | -
Bilirubin beta-diglucuronide glucuronosohydrolase | 2 H2O + 6 H+ + Bilirubin-bisglucuronoside + Donor ⇌ 2 Glucuronate + D-Urobilinogen + Oxidized donor | cytosol | 1.-.-.-, 3.2.1.31 | - | -
Lactose 6-phosphate galactohydrolase | H2O + Lactose-6-phosphate → Phosphate + H+ + LACT | cytosol | 3.2.1.23 | - | -
Lactose galactohydrolase | H2O + LACT → D-Glucose + Galactose | cytosol | 3.2.1.108, 3.2.1.23 | - | -
xylose isomerase | D-Glucose ⇌ D-Fructose | cytosol | 5.3.1.5 | - | -
ATP:D-fructose 6-phosphotransferase | ATP + D-Fructose → ADP + D-fructose-6-phosphate | cytosol | 2.7.1.1, 2.7.1.4 | - | -
Amylomaltase (maltohexaose) | Maltose + Maltohexaose ⇌ D-Glucose + Maltoheptaose | cytosol | 2.4.1.25 | - | -
Glucokinase | ATP + D-Glucose → ADP + beta-D-Glucose 6-phosphate | cytosol | 2.7.1.2 | - | -
beta-glucosidase (methyl-alpha-D-glucoside) | H2O + alpha-Methyl-D-glucoside ⇌ D-Glucose + Methanol | cytosol | 3.2.1.21 | - | -
beta-glucosidase | H2O + beta-Methylglucoside ⇌ D-Glucose + Methanol | cytosol | 3.2.1.21 | - | -
Hydorogen-peroxide:hydrogen-peroxide oxidoreductase | H2O2 + Methanol → 2 H2O + Formaldehyde | cytosol | 1.11.1.6, 1.11.1.7 | - | -
Protein-L-glutamate-O4-methyl-ester acylhydrolase | H2O + Protein glutamate methyl ester ⇌ H+ + Methanol + Protein glutamate | cytosol | 3.1.1.61 | - | -
S-Adenosyl-L-methionine:protein-L-glutamate O-methyltransferase | S-Adenosyl-L-methionine + Protein glutamate → S-Adenosyl-homocysteine + Protein glutamate methyl ester | cytosol | 2.1.1.80 | - | -
precorrin-6Y C5,15-methyltransferase (decarboxylating) | 2 S-Adenosyl-L-methionine + Cobalt-precorrin 6B ⇌ CO2 + 2 S-Adenosyl-homocysteine + H+ + Cobalt-precorrin 8 | cytosol | 2.1.1.132 | - | -
uroporphyrinogen methyltransferase | 2 S-Adenosyl-L-methionine + UroporphyrinogenIII ⇌ 2 S-Adenosyl-homocysteine + 4 H+ + Sirohydrochlorin | cytosol | 2.1.1.107 | - | -
S-adenosyl-L-methionine:dTDP-3-amino-3,4,6-trideoxy-D-glucoseN-methyltransferase (dTDP-D-desosamine-forming) | 2 S-Adenosyl-L-methionine + dTDP-3-amino-3,4,6-trideoxy-D-glucose ⇌ 2 S-Adenosyl-homocysteine + dTDP-alpha-D-desosamine | cytosol | 2.1.1.- | - | -
sirohydrochlorin ferrochelatase | Fe2+ + Sirohydrochlorin ⇌ 2 H+ + Siroheme | cytosol | - | - | -
aldose-1-epimerase | beta D-Galactose ⇌ Galactose | cytosol | 5.1.3.3 | - | -
Isomaltose 6-alpha-D-glucanohydrolase | H2O + Brachiose → 2 D-Glucose | cytosol | 3.2.1.10 | - | -
N-Acyl-O-acetylneuraminate O-acetylesterase | H2O + N-Acetyl-O-acetylneuraminate → Acetate + H+ + Neu5Ac | cytosol | 3.1.1.53 | - | -
Pyrimidine-5'-nucleotide phosphoribo(deoxyribo)hydrolase | H2O + Pyrimidine 5'-nucleotide → 3 H+ + ribose-5-phosphate + Pyrimidine | cytosol | 3.2.2.10 | - | -
Shikimate:NADP+ 5-oxidoreductase | NADPH + H+ + 5-Dehydroshikimate → NADP + Shikimate | cytosol | 1.1.1.25 | - | -
5alpha-cholestan-3-one:NADP+ delta7-oxidoreductase | NADPH + H+ + Cholestenone → NADP + 5alpha-Cholestan-3-one | cytosol | 1.3.1.22 | - | -
Hydorogen-peroxide:hydrogen-peroxide oxidoreductase | 3 O2 + 2 3-Hydroxyanthranilate → 3 H2O2 + Cinnavalininate | cytosol | 1.11.1.6 | - | -
(R)-10-Hydroxystearate 10-hydro-lyase | H2O + Oleate → (R)-10-Hydroxystearate | cytosol | 4.2.1.53 | - | -
D-O-Phosphoserine phosphohydrolase | H2O + D-O-Phosphoserine → Phosphate + H+ + D-Serine | cytosol | 3.1.3.3 | - | -
2-Propyn-1-al:NAD+ oxidoreductase | H2O + NAD + 2-Propyn-1-al → NADH + 2 H+ + Propynoate | cytosol | 1.2.1.3 | - | -
dTDPglucose 4-epimerase | dTDPglucose ⇌ dTDP-galactose | cytosol | 5.1.3.2 | - | -
2-Acetolactate methylmutase | 2-Oxo-3-hydroxyisovalerate → ALCTT | cytosol | 5.4.99.3, 1.1.1.86 | - | -
3'-Ribonucleotide phosphohydrolase | H2O + 3'-Ribonucleotide → Phosphate + H+ + Ribonucleoside | cytosol | 3.1.3.6 | - | -
Nucleoside-2',3'-cyclic-phosphate 3'-nucleotidohydrolase | H2O + 2',3'-Cyclic nucleotide → Nucleoside 3'-phosphate | cytosol | 3.1.4.16 | - | -
Hydrogen selenide:NADP+ oxidoreductase | 4 NADPH + 2 H+ + Selenite → 3 H2O + 4 NADP + Selenide | cytosol | 1.8.1.2 | - | -
Galactosylglycerol galactohydrolase | H2O + Galactosylglycerol → Glycerol + Galactose | cytosol | 3.2.1.23 | - | -
(S,S)-Butane-2,3-diol:NAD+ oxidoreductase | NAD + (S,S)-2,3-Butanediol ⇌ NADH + H+ + (S)-Acetoin | cytosol | 1.1.1.76 | - | -
Digalactosylceramide galactohydrolase | H2O + Digalactosylceramide → Galactose + Cerebroside | cytosol | 3.2.1.22 | - | -
L-Glutaminyl-peptide gamma-gluramyltransferase (cyclizing) | H+ + L-Glutaminyl-peptide → NH3 + 5-Oxoprolyl-peptide | cytosol | 2.3.2.5 | - | -
N-Acetylmuramoyl-Ala amidohydrolase | H2O + N-Acetylmuramoyl-Ala ⇌ L-Alanine + N-Acetyl-D-muramoate | cytosol | 3.5.1.28 | - | -
N-Acetylmuramoyl-Ala amidohydrolase | H2O + N-Acetylmuramoyl-Ala ⇌ L-Alanine + N-Acetylmuramate | cytosol | 3.5.1.28 | - | -
O-Succinylbenzoyl-CoA 1,4-dihydroxy-2-naphthoate-lyase | Succinylbenzoyl-CoA → CoA + 1-4-Dihydroxy-2-naphthoate | cytosol | 4.1.3.36 | - | -
Trihexosylceramide N-acetylhexosaminohydrolase | H2O + Globoside → N-Acetyl-D-chondrosamine + Trihexosylceramide | cytosol | 3.2.1.52 | - | -
3-Phospho-D-erythronate hydro-lyase | 3-Phospho-D-erythronate ⇌ H2O + Phosphoenol-4-deoxy-3-tetrulosonate | cytosol | 4.2.1.11 | - | -
(S)-4-Amino-5-oxopentanoate:NADP+ 5-oxidoreductase | NADP + Phosphate + L-Glutamate1-semialdehyde ⇌ NADPH + L-Glutamyl 1-phosphate | cytosol | 1.2.1.41 | - | -
Glycodeoxycholate amidohydrolase | H2O + Glycodeoxycholate ⇌ Glycine + Deoxycholate | cytosol | 3.5.1.24 | - | -
Taurodeoxycholate amidohydrolase | H2O + Taurodeoxycholate ⇌ Taurine + Deoxycholate | cytosol | 3.5.1.24 | - | -
UDPgalactose:beta-D-galactosyl-1,4-N-acetyl-D-glucosamine | UDP-galactose + N-Acetyllactosamine ⇌ UDP + alpha-D-Galactosyl-1,3-beta-D-galactosyl-1,4-N-acetyl-D-glucosamine | cytosol | 2.4.1.87 | - | -
rxn03129 | FADH2 + 3alpha,7alpha-Dihydroxy-5beta-cholest-24-enoyl-CoA → FAD + 3alpha,7alpha-Dihydroxy-5beta-cholestanoyl-CoA | cytosol | 1.3.99.- | - | -
rxn03148 | FADH2 + 3alpha,7alpha,12alpha-Trihydroxy-5beta-cholest-24-enoyl-CoA → FAD + 3alpha,7alpha,12alpha-Trihydroxy-5beta-cholestanoyl-CoA | cytosol | 1.3.99.- | - | -
UDPgalactose:beta-D-galactosyl-beta-1,4-N-acetyl-D-glucosaminyl- | UDP-galactose + beta-D-Galactosyl-beta-1,4-N-acetyl-D-glucosaminylglycopeptide ⇌ UDP + alpha-D-Galactosyl-1,3-D-galactosylbeta-1,4-N-acetyglucosaminyl- glycopeptide | cytosol | 2.4.1.87 | - | -
11beta-Hydroxyandrost-4-ene-3,17-dione:NADP+ 11-oxidoreductase | NADH + H+ + Adrenosterone → NAD + 4-Androsten-11beta-ol-3,17-dione | cytosol | 1.1.1.146 | - | -
ATP:L-methione S-adenosyltransferase | H2O + ATP + Selenomethionine ⇌ Phosphate + PPi + Se-Adenosylselenomethionine | cytosol | 2.5.1.6 | - | -
dTDP-6-deoxy-L-mannose:NADP+ 4-oxidoreductase | NADPH + H+ + GDP-4-oxo-L-rhamnose → NADP + GDP-L-rhamnose | cytosol | 1.1.1.133 | - | -
rxn03282 | NAD + 5beta-Cholestane-3alpha,7alpha,26-triol ⇌ NADH + H+ + 3alpha,7alpha-Dihydroxy-5beta-cholestan-26-al | cytosol | 1.1.1.1 | - | -
3alpha,7alpha-Dihydroxy-5beta-cholestan-26-al:NAD+ oxidoreductase | H2O + NAD + 3alpha,7alpha-Dihydroxy-5beta-cholestan-26-al → NADH + 2 H+ + 3alpha,7alpha-Dihydroxy-5beta-cholestanate | cytosol | 1.2.1.3 | - | -
Tetrahydrocorticosterone:NADP+ 11-oxidoreductase | NADH + H+ + 5beta-Pregnane-3alpha,21-diol-11,20-dione → NAD + Tetrahydrocorticosterone | cytosol | 1.1.1.146 | - | -
Bilirubin beta-diglucuronide glucuronosohydrolase | 2 H2O + 4 H+ + Bilirubin-bisglucuronoside → 2 Glucuronate + D-Urobilinogen | cytosol | 3.2.1.31 | - | -
Undecaprenyl-diphospho-N-acetylmuramoyl-(N-acetylglucosamine)- | ATP + NH3 + Undecaprenyl-diphospho-N-acetylmuramoyl--N-acetylglucosamine-L-ala-D-glu-meso-2-6-diaminopimeloyl-D-ala-D-ala → ADP + Phosphate + H+ + Undecaprenyl-diphospho-N-acetylmuramoyl-(N-acetylglucosamine)-L-alanyl-D-glutaminyl-meso-2,6-diaminopimeloyl-D-alanyl-D-alanine | cytosol | 6.3.1.2 | - | -
Gal-beta1->3GalNAc-beta1->4Gal-beta1->4Glc-beta1->1'Cer | H2O + GA1 → Galactose + GA2 | cytosol | 3.2.1.23 | - | -
beta-D-Galactosyl-1,4-beta-D-glucosylceramide | H2O + GA2 → N-Acetyl-D-chondrosamine + LacCer | cytosol | 3.2.1.52 | - | -
Acylneuraminyl hydrolase | H2O + GQ1 → Neu5Ac + GT1b | cytosol | 3.2.1.18 | - | -
rxn03467 | H2O + GT1b → Neu5Ac + GD1b | cytosol | 3.2.1.18 | - | -
rxn03548 | trans-3-Chloro-2-propene-1-ol → 2 H+ + 3-Chloroallyl aldehyde | cytosol | 1.1.1.1 | - | -
ADPglucose:sn-glycerol-3-phosphate 2-beta-D-glucosyltransferase | H2O + 3-Chloroallyl aldehyde → 3 H+ + cis-3-Chloroacrylic acid | cytosol | 1.2.1.3 | - | -
rxn03549 | cis-3-Chloro-2-propene-1-ol → 2 H+ + 3-Chloroallyl aldehyde | cytosol | 1.1.1.1 | - | -
2-Hydroxy-5-methyl-cis,cis-muconic semialdehyde formylhydrolase | H2O + 2-Hydroxy-5-methyl-cis,cis-muconic semialdehyde → Formate + H+ + 2-Oxohex-trans-4-enoate | cytosol | 3.7.1.9 | - | -
Formyl-L-methionyl peptide amidohydrolase | H2O + Formyl-L-methionyl peptide ⇌ Formate + H+ + Methionyl peptide | cytosol | 3.5.1.88 | - | -
trans-hexaprenyltranstransferase | Isopentenyldiphosphate + all-trans-Hexaprenyl diphosphate → PPi + all-trans-Heptaprenyl diphosphate | cytosol | 2.5.1.30 | - | -
rxn04866 | NADPH + H+ + GDP-4-keto-6-L-deoxygalactose → NADP + GDP-L-fucose | cytosol | 1.1.1.271 | - | -
GDP-L-fucose:beta-D-galactosyl-R 2-fucosyltransferase | GDP-L-fucose + beta-D-Galactosyl-R ⇌ GDP + alpha-L-Fucosyl-1,2-beta-D-galactosyl-R | cytosol | 2.4.1.69 | - | -
L-iditol:NAD+ 2-oxidoreductase | NADH + H+ + L-Sorbose → NAD + L-Iditol | cytosol | 1.1.1.14 | - | -
di-trans,poly-cis-decaprenyl-diphosphate:isopentenyl-diphosphate | Isopentenyldiphosphate + all trans Decaprenyl diphosphate → PPi + Bactoprenyl diphosphate | cytosol | 2.5.1.31 | - | -
murein polymerizing transglycosylase 2 (three linked units) | Undecaprenyl-diphospho-N-acetylmuramoyl--N-acetylglucosamine-L-ala-D-glu-meso-2-6-diaminopimeloyl-D-ala-D-ala + two linked disacharide pentapeptide murein units (uncrosslinked, middle of chain) ⇌ Bactoprenyl diphosphate + three linked disacharide pentapeptide murein units (uncrosslinked, middle of chain) | cytosol | - | - | -
murein crosslinking transpeptidase 1A:(A2pm->D-ala) (periplasm) | three linked disacharide pentapeptide murein units (uncrosslinked, middle of chain) ⇌ 2 D-Alanine + three disacharide linked murein units (pentapeptide crosslinked tetrapeptide (A2pm->D-ala) tetrapeptide corsslinked tetrapeptide (A2pm->D-ala)) (middle of chain) | cytosol | - | - | -
murein D,D-carboxypeptidase (murein5px4p) (periplasm) | H2O + two disacharide linked murein units, pentapeptide crosslinked tetrapeptide (A2pm->D-ala) (middle of chain) ⇌ D-Alanine + two disacharide linked murein units, tetrapeptide corsslinked tetrapeptide (A2pm->D-ala) (middle of chain) | cytosol | 3.4.16.4 | - | -
murein D,D-carboxypeptidase (murein5px4px4p) (periplasm) | H2O + three disacharide linked murein units (pentapeptide crosslinked tetrapeptide (A2pm->D-ala) tetrapeptide corsslinked tetrapeptide (A2pm->D-ala)) (middle of chain) ⇌ D-Alanine + three disacharide linked murein units (tetrapeptide crosslinked tetrapeptide (A2pm->D-ala) & tetrapeptide corsslinked tetrapeptide (A2pm->D-ala)) (middle of chain) | cytosol | 3.4.16.4 | - | -
murein D,D-carboxypeptidase (murein5p5p) (periplasm) | H2O + two linked disacharide pentapeptide murein units (uncrosslinked, middle of chain) ⇌ D-Alanine + two linked disacharide pentapeptide and tetrapeptide murein units (uncrosslinked, middle of chain) | cytosol | 3.4.16.4 | - | -
murein D,D-carboxypeptidase (murein5p4p) (periplasm) | H2O + two linked disacharide pentapeptide and tetrapeptide murein units (uncrosslinked, middle of chain) ⇌ D-Alanine + two linked disacharide tetrapeptide murein units (uncrosslinked, middle of chain) | cytosol | 3.4.16.4 | - | -
murein D,D-carboxypeptidase (murein5p3p) (periplasm) | H2O + two linked disacharide pentapeptide and tripeptide murein units (uncrosslinked, middle of chain) ⇌ D-Alanine + two linked disacharide tetrapeptide and tripeptide murein units (uncrosslinked, middle of chain) | cytosol | 3.4.16.4 | - | -
murein L,D-carboxypeptidase (murein4p4p) (periplasm) | H2O + two linked disacharide tetrapeptide murein units (uncrosslinked, middle of chain) ⇌ D-Alanine + two linked disacharide tetrapeptide and tripeptide murein units (uncrosslinked, middle of chain) | cytosol | 3.4.17.13 | - | -
murein L,D-carboxypeptidase (murein4p3p) (periplasm) | H2O + two linked disacharide tetrapeptide and tripeptide murein units (uncrosslinked, middle of chain) ⇌ D-Alanine + two linked disacharide tripeptide murein units (uncrosslinked, middle of chain) | cytosol | 3.4.17.13 | - | -
murein D,D-endopeptidase (murein5px4p) (periplasm) | H2O + two disacharide linked murein units, pentapeptide crosslinked tetrapeptide (A2pm->D-ala) (middle of chain) ⇌ two linked disacharide pentapeptide and tetrapeptide murein units (uncrosslinked, middle of chain) | cytosol | - | - | -
5'-ribonucleotide phosphohydrolase | H2O + 5'-Ribonucleotide → Phosphate + H+ + Ribonucleoside | cytosol | 3.1.3.5 | - | -
FACOAL140(ISO) | ATP + CoA + H+ + fa1 → PPi + AMP + fa1coa | cytosol | 6.2.1.3 | - | -
FACOAL150(anteiso) | ATP + CoA + H+ + fa4 → PPi + AMP + fa4coa | cytosol | 6.2.1.3 | - | -
FACOAL150(ISO) | ATP + CoA + H+ + fa3 → PPi + AMP + fa3coa | cytosol | 6.2.1.3 | - | -
FACOAL160(ISO) | ATP + CoA + H+ + fa6 → PPi + AMP + fa6coa | cytosol | 6.2.1.3 | - | -
FACOAL170(anteiso) | ATP + CoA + H+ + fa12 → PPi + AMP + fa12coa | cytosol | 6.2.1.3 | - | -
FACOAL170(ISO) | ATP + CoA + H+ + fa11 → PPi + AMP + fa11coa | cytosol | 6.2.1.3 | - | -
Chloride:hydrogen-peroxide oxidoreductase | H2O2 + 2 Cl- + 2 RH ⇌ 2 H2O + 2 RCl | cytosol | 1.11.1.10 | - | -
chloride:hydrogen-peroxide oxidoreductase | H2O2 + Cl- + RH ⇌ 2 H2O + RCl | cytosol | 1.11.1.10 | - | -
rxn05778 | NADH + NH3 + 2-Oxo acid → H2O + NAD + alpha-Amino acid | cytosol | 1.4.1.1, 1.4.1.2, 1.4.1.3, 1.4.1.4, 1.4.1.5, 1.4.1.7, 1.4.1.8, 1.4.1.9, 1.4.1.10, 1.4.1.12, 1.4.1.15, 1.4.1.19, 1.4.1.20 | - | -
rxn05779 | NADPH + NH3 + 2-Oxo acid → H2O + NADP + alpha-Amino acid | cytosol | 1.4.1.1, 1.4.1.2, 1.4.1.3, 1.4.1.4, 1.4.1.5, 1.4.1.7, 1.4.1.8, 1.4.1.9, 1.4.1.10, 1.4.1.12, 1.4.1.15, 1.4.1.19, 1.4.1.20 | - | -